Organism: Solanum tuberosum
Source: MapMan bin assignment (PLAZA 5.0)

Genes assigned to this bin (14):
- LOC102584151 (probable indole-3-pyruvate monooxygenase YUCCA8)
- LOC102581759 (probable indole-3-pyruvate monooxygenase YUCCA7)
- PGSC0003DMG400037625
- PGSC0003DMG400026087
- LOC102582086 (probable indole-3-pyruvate monooxygenase YUCCA5)
- LOC102590029 (indole-3-pyruvate monooxygenase YUCCA6)
- PGSC0003DMG400035331
- LOC102580524 (probable indole-3-pyruvate monooxygenase YUCCA5)
- LOC107063205 (probable indole-3-pyruvate monooxygenase YUCCA10)
- PGSC0003DMG400011572
- PGSC0003DMG400042349
- PGSC0003DMG400046578
- PGSC0003DMG400039755
- LOC107062167 (probable indole-3-pyruvate monooxygenase YUCCA10)

MapMan bin: Phytohormone action > auxin > biosynthesis > indole-3-pyruvic acid (IPyA) pathway > flavin-dependent monooxygenase (YUCCA)
Identifier: 11.2.1.1.2
Parent bin: Phytohormone action > auxin > biosynthesis > indole-3-pyruvic acid (IPyA) pathway
